Cornified envelope formation - Ignavibacterium album
KEGG pathway ial04382
Organism: Ignavibacterium album (Prokaryotes > Bacteria > Ignavibacteriota > Ignavibacterium)
Projected from a reference pathway through KEGG orthologs, so not all of it need apply to this organism.
Class: Organismal Systems > Development and regeneration

Genes
* IALB_1605: Aminopeptidase C [K01372; EC 3.4.22.40]
* hutH (IALB_2868): Histidine ammonia-lyase [K01745; EC 4.3.1.3]
